Regulon: 676736816 targets
Species: Sisymbrium irio
Database: PlantRegMap
Method: promoter scan with the factor's binding motif, no further support

Genes with the motif in their promoter (351):
676761542, 676771702, 676740280, 676794244, 676783038, 676771542, 676752568, 676711208, 676777418, 676776202, 676741382, 676744220, 676732450, 676730178, 676725144, 676721500, 676698166, 676753890, 676772398, 676793130, 676699628, 676738260, 676777278, 676788900, 676793662,
676726346, 676774910, 676749456, 676700992, 676774942, 676738716, 676781376, 676709052, 676721126, 676772410, 676780518, 676731986, 676698892, 676751188, 676790592, 676747244, 676765298, 676787930, 676787764, 676791574, 676777298, 676777262, 676792464, 676772780, 676743608,
676794684, 676696978, 676759578, 676709458, 676768770, 676699042, 676734288, 676716172, 676772938, 676750430, 676714722, 676748932, 676788670, 676766218, 676702724, 676794666, 676726262, 676768630, 676731028, 676765464, 676700478, 676697702, 676772968, 676745888, 676762382,
676718404, 676769070, 676777234, 676745514, 676790788, 676768392, 676726420, 676742998, 676701066, 676697534, 676770970, 676774742, 676755396, 676697474, 676740460, 676787608, 676742230, 676792216, 676784326, 676731454, 676696340, 676729128, 676718654, 676704906, 676706592,
676741358, 676750640, 676739044, 676729736, 676757994, 676702726, 676721828, 676759208, 676788790, 676716818, 676784056, 676751454, 676726314, 676771106, 676780522, 676709630, 676705054, 676771114, 676743010, 676697606, 676734060, 676771418, 676696526, 676766646, 676754730,
676752012, 676792494, 676779524, 676707396, 676736608, 676794858, 676731510, 676711424, 676729218, 676743570, 676753564, 676748642, 676724550, 676725286, 676787604, 676701012, 676757192, 676746378, 676767494, 676795040, 676783676, 676703194, 676720456, 676771094, 676770020,
676783660, 676731018, 676736370, 676725228, 676748640, 676758296, 676759630, 676742756, 676766254, 676778980, 676723604, 676743566, 676793146, 676777652, 676735674, 676707284, 676773918, 676736216, 676713834, 676719112, 676731554, 676716440, 676756644, 676783490, 676742824,
676711998, 676723712, 676752566, 676722426, 676716626, 676770026, 676768394, 676698888, 676741942, 676712518, 676734860, 676721520, 676705950, 676781158, 676713396, 676699276, 676791990, 676749226, 676786650, 676765686, 676731548, 676763732, 676704560, 676793304, 676755418,
676756774, 676737602, 676783342, 676766308, 676714066, 676767552, 676707548, 676794642, 676743700, 676790474, 676705962, 676742194, 676736680, 676726350, 676730774, 676727310, 676771684, 676760524, 676792258, 676764090, 676720928, 676703028, 676715852, 676763608, 676779388,
676695190, 676783896, 676750410, 676758062, 676792382, 676760730, 676729104, 676728650, 676768092, 676778384, 676733170, 676722840, 676749032, 676698608, 676730802, 676707446, 676754250, 676705076, 676754286, 676723726, 676717486, 676783368, 676707158, 676753818, 676767472,
676731550, 676765930, 676743082, 676736404, 676701864, 676708564, 676765436, 676702364, 676772006, 676765002, 676776818, 676724038, 676774276, 676716224, 676729074, 676714916, 676766962, 676790768, 676747200, 676701210, 676739408, 676731016, 676788332, 676743606, 676722812,
676786188, 676730520, 676707498, 676707926, 676775844, 676776784, 676766496, 676772008, 676715570, 676760946, 676707286, 676732278, 676717256, 676792466, 676724090, 676791954, 676729712, 676783268, 676703218, 676743422, 676699404, 676770024, 676768128, 676787148, 676737022,
676705628, 676737848, 676710098, 676779648, 676791710, 676780854, 676787898, 676724544, 676758370, 676770760, 676697052, 676748990, 676701364, 676706156, 676772046, 676763504, 676782052, 676777810, 676788902, 676727476, 676696944, 676732044, 676699574, 676720480, 676750810,
676760632, 676716702, 676731044, 676711186, 676738472, 676725342, 676791708, 676793400, 676751530, 676778486, 676751874, 676735232, 676783186, 676767500, 676736336, 676720784, 676789718, 676788246, 676754074, 676705002, 676792300, 676767766, 676793474, 676704666, 676747186,
676699272
